# Selenocompound metabolism - Azoarcus sp. DD4
KEGG pathway azr00450
Organism: Azoarcus sp. DD4 (Prokaryotes > Bacteria > Betaproteobacteria > Azoarcus)
Genes are placed on KEGG's reference pathway by orthology. The organism may not use every step.
Class: Metabolism > Metabolism of other amino acids

Reactions:
L-Selenocysteine => L-Alanine + Hydrogen selenide. L-Selenocysteine + Reduced acceptor <=> Hydrogen selenide + L-Alanine + Acceptor (R03599, EC 4.4.1.16). Catalysed by cysteine desulfurase / selenocysteine lyase: CJ010_16980, CJ010_11175.
Hydrogen selenide => Selenophosphoric acid. ATP + Hydrogen selenide + H2O <=> AMP + Selenophosphoric acid + Orthophosphate (R03595, EC 2.7.9.3). Catalysed by selenide, water dikinase: CJ010_11690.
Selenate => Adenylyl selenate. ATP + Selenate <=> Diphosphate + Adenylyl selenate (R04929, EC 2.7.7.4). Catalysed by bifunctional enzyme CysN/CysC: cysC (CJ010_21690); sulfate adenylyltransferase subunit 1: CJ010_02870; sulfate adenylyltransferase subunit 2: CJ010_02875.
L-Selenocystathionine => Selenohomocysteine. L-Selenocystathionine + H2O <=> Selenohomocysteine + Ammonia + Pyruvate (R04941, EC 4.4.1.13). Catalysed by cysteine-S-conjugate beta-lyase: CJ010_20635.
Selenohomocysteine => L-Selenomethionine. Selenohomocysteine + 5-Methyltetrahydropteroyltri-L-glutamate <=> L-Selenomethionine + Tetrahydropteroyltri-L-glutamate (R09365, EC 2.1.1.13). Catalysed by 5-methyltetrahydrofolate--homocysteine methyltransferase: CJ010_22720.
L-Selenomethionine => Selenomethionyl-tRNA(Met). ATP + L-Selenomethionine + tRNA(Met) <=> AMP + Diphosphate + Selenomethionyl-tRNA(Met) (R04773, EC 6.1.1.10). Catalysed by methionyl-tRNA synthetase: CJ010_19730.
Selenite => Hydrogen selenide. Hydrogen selenide + 3 NADP+ + 3 H2O <=> Selenite + 3 NADPH + 5 H+ (R03596, EC 1.8.1.9). Catalysed by thioredoxin reductase (NADPH): trxB (CJ010_08535).
Methylselenic acid => Methaneselenol. 2 NADPH + 2 H+ + Methylselenic acid <=> 2 NADP+ + 2 H2O + Methaneselenol (R09372, EC 1.8.1.9). Catalysed by thioredoxin reductase (NADPH): trxB.
